Skin Abnormalities
Mus musculus, Rat Genome Database disease ontology annotations

Congenital structural abnormalities of the skin.

Identifier: DOID:9001946
Synonyms: Skin Abnormality
Parent terms: is a skin disease; is a Congenital Abnormalities
Child terms with annotated genes: xeroderma pigmentosum (14); Carney complex (2); Beare-Stevenson cutis gyrata syndrome (1); Barber-Say syndrome (1); poikiloderma with neutropenia (1); fetal encasement syndrome (1); restrictive dermopathy (4); CASGID syndrome (1); inflammatory poikiloderma with hair abnormalities and acral keratoses (1); contractures, pterygia, and spondylocarpotarsal fusion syndrome (4); prolidase deficiency (1); trichothiodystrophy (12); MLS syndrome (3); multiple benign circumferential skin creases on limbs (2); Bloch-Sulzberger syndrome (2); Ehlers-Danlos syndrome (46); blepharophimosis, ptosis, and epicanthus inversus syndrome (2); ichthyosis (77); ectodermal dysplasia (167); acrodermatitis (5); dyskeratosis congenita (26); epidermolysis bullosa (33); Rothmund-Thomson syndrome (3); pseudoxanthoma elasticum (11); Urban Schosser Spohn Syndrome (1); Skin/Hair/Eye Pigmentation, Variation In, 10 (1); Skin/Hair/Eye Pigmentation, Variation In, 3 (1); Skin/Hair/Eye Pigmentation, Variation In, 1 (3); Epithelial Squamous Dysplasia, Keratinizing Desquamative, of Urinary Tract (1); Port-Wine Stain (18); Skin/Hair/Eye Pigmentation, Variation In, 4 (1); Hyperkeratotic Cutaneous Capillary-Venous Malformations Associated with Cerebral Capillary Malformations (1); Skin/Hair/Eye Pigmentation, Variation In, 11 (1); SKIN/HAIR/EYE PIGMENTATION, VARIATION IN, 2 (1); Neurodevelopmental Disorder with Hypotonia, Dysmorphic Facies, and Skin Abnormalities (1); Skin/Hair/Eye Pigmentation, Variation In, 6 (1); Skin/Hair/Eye Pigmentation, Variation In, 5 (1); Anetoderma (2); Skin/Hair/Eye Pigmentation, Variation In, 8 (1); Keratosis Linearis with Ichthyosis Congenita and Sclerosing Keratoderma (1); Skin/Hair/Eye Pigmentation, Variation In, 7 (1); C1q Deficiency (3); Winter Shortland Temple Syndrome (1); Autoinflammation with Arthritis and Dyskeratosis (1); Multiple Self-healing Palmoplantar Carcinoma (1)
Further genes annotated only to more specific terms: 402
Evidence codes: ISO sequence orthology

Genes annotated directly (13):
- Zfp469 (zinc finger protein 469): ISO from CTD PMID:18452888
- Hccs (holocytochrome c synthetase): ISO PMID:17033964
- Trp63 (transformation related protein 63): ISO from CTD PMID:10227294
- Supv3l1 (suppressor of var1, 3-like 1 (S. cerevisiae)): ISO from CTD PMID:19145458
- Ercc2 (excision repair cross-complementing rodent repair deficiency, complementation group 2): ISO from CTD PMID:17470448
- Apaf1 (apoptotic peptidase activating factor 1): ISO from CTD PMID:9753320
- Chuk (conserved helix-loop-helix ubiquitous kinase): ISO from CTD PMID:10195895
- Fgfr2 (fibroblast growth factor receptor 2): ISO from CTD PMID:10631169
- Hr (Hr, lysine demethylase and nuclear receptor corepressor): ISO PMID:9856480
- Ogt (O-linked N-acetylglucosamine (GlcNAc) transferase (UDP-N-acetylglucosamine:polypeptide-N-acetylglucosaminyl transferase)): ISO from ClinVar PMID:25741868
- Gorab (golgin, RAB6-interacting): ISO from CTD PMID:18997784
- Irf6 (interferon regulatory factor 6): ISO from CTD PMID:17041601
- Sod2 (superoxide dismutase 2, mitochondrial): ISO from CTD PMID:24494196
